A KEGG organism pathway
Organism: Sphaerochaeta globosa (Prokaryotes > Bacteria > Spirochaetota > Sphaerochaeta)
Projected from a reference pathway through KEGG orthologs, so not all of it need apply to this organism.

Reactions:
* 1-Acyl-sn-glycerol 3-phosphate => Phosphatidate. Phosphatidate + CoA <=> 1-Acyl-sn-glycerol 3-phosphate + Acyl-CoA (R02241, EC 2.3.1.51). Catalysed by 1-acyl-sn-glycerol-3-phosphate acyltransferase: SpiBuddy_0840, SpiBuddy_1479, SpiBuddy_1697.
* Glycerol => sn-Glycerol 3-phosphate. ATP + Glycerol <=> ADP + sn-Glycerol 3-phosphate (R00847, EC 2.7.1.30). Catalysed by glycerol kinase: SpiBuddy_2294.
* 1,2-Diacyl-sn-glycerol => 3-D-Glucosyl-1,2-diacylglycerol. UDP-glucose + 1,2-Diacyl-sn-glycerol <=> UDP + 3-D-Glucosyl-1,2-diacylglycerol (R02689, EC 2.4.1.315). Catalysed by processive 1,2-diacylglycerol beta-glucosyltransferase: SpiBuddy_0917.
* 3-D-Glucosyl-1,2-diacylglycerol => Diglucosyldiacylglycerol. 3-D-Glucosyl-1,2-diacylglycerol + UDP-glucose <=> Diglucosyldiacylglycerol + UDP (R04377, EC 2.4.1.315). Catalysed by processive 1,2-diacylglycerol beta-glucosyltransferase: SpiBuddy_0917.
* Digalactosyl-diacylglycerol => 1,2-Diacyl-3-beta-D-galactosyl-sn-glycerol. Digalactosyl-diacylglycerol + H2O <=> 1,2-Diacyl-3-beta-D-galactosyl-sn-glycerol + D-Galactose (R04470, EC 3.2.1.22). Catalysed by alpha-galactosidase: SpiBuddy_0436; alpha-galactosidase: SpiBuddy_0585.
* 1,2-Diacyl-sn-glycerol => 1,2-Diacyl-3-alpha-D-glucosyl-sn-glycerol. UDP-glucose + 1,2-Diacyl-sn-glycerol <=> UDP + 1,2-Diacyl-3-alpha-D-glucosyl-sn-glycerol (R10850, EC 2.4.1.337). Catalysed by 1,2-diacylglycerol 3-alpha-glucosyltransferase: SpiBuddy_0919.
* D-Glyceraldehyde <=> D-Glycerate. D-Glyceraldehyde + NAD+ + H2O <=> D-Glycerate + NADH + H+ (R01752, EC 1.2.1.3). Catalysed by aldehyde dehydrogenase (NAD+): SpiBuddy_1246.
* D-Glycerate => 2-Phospho-D-glycerate. D-Glycerate + ATP <=> 2-Phospho-D-glycerate + ADP (R08572, EC 2.7.1.165). Catalysed by glycerate 2-kinase: SpiBuddy_2174.
* Glycerol <=> D-Glyceraldehyde. Glycerol + NADP+ <=> D-Glyceraldehyde + NADPH + H+ (R01041, EC 1.1.1.2). Catalysed by alcohol dehydrogenase (NADP+): SpiBuddy_2214.

Compounds on the reference map, across all species:
UDP-glucose; Acyl-CoA; sn-Glycerol 3-phosphate; D-Glucose 1-phosphate; Glycerone phosphate; Glycerol; Fatty acid; Acyl-[acyl-carrier protein]; Glycerone; 3-Phospho-D-glycerate; D-Glycerate; Phosphatidate; Triacylglycerol; D-Glyceraldehyde; 2-Phospho-D-glycerate; 1,2-Diacyl-sn-glycerol; 1-Acyl-sn-glycerol 3-phosphate; 3-Hydroxypropanal; 1-Acylglycerol; Acyl phosphate; Propane-1,3-diol; 1,2-Diacyl-3-beta-D-galactosyl-sn-glycerol; 3-D-Glucosyl-1,2-diacylglycerol; 2-Acyl-3-O-(beta-D-galactosyl)-sn-glycerol; 1,2-Diacyl-3-[3-(alpha-D-N-acetylneuraminyl)-beta-D-galactosyl]-sn-glycerol; 3-beta-D-Galactosyl-sn-glycerol; Digalactosyl-diacylglycerol; Acyl1-monogalactosyl-diacylglycerol; Diglucosyldiacylglycerol; Glycerophosphoglycoglycerolipid; Lipoteichoic acid; 1,2-Diacyl-3-alpha-D-glucosyl-sn-glycerol; alpha-Kojibiosyldiacylglycerol; UDP-6-sulfoquinovose; Sulfoquinovosyldiacylglycerol; Glycerophosphoglycoglycerolipid; Lipoteichoic acid; 1,2-Diacyl-3-O-[beta-D-galactosyl-(1->6)-beta-D-galactosyl]-sn-glycerol

Name of this pathway: Glycerolipid metabolism - Sphaerochaeta globosa
KEGG pathway sbu00561
Class: Metabolism > Lipid metabolism

Related pathways:
* Glycolysis / Gluconeogenesis; Fatty acid degradation; Glycerophospholipid metabolism
